Organism: Medicago truncatula
Source: MapMan bin assignment (PLAZA 5.0)

Genes assigned to this bin (2):
- Medtr3g010290
- Medtr3g091610

MapMan bin: Vesicle trafficking > post-Golgi trafficking > target membrane fusion > membrane fusion complexes > non-SNARE-type phytolongin
Identifier: 22.3.5.1.6
Parent bin: Vesicle trafficking > post-Golgi trafficking > target membrane fusion > membrane fusion complexes
